Histidine metabolism in Microbacterium ketosireducens DSM 12510
Subsystem of EMBL GEMs Microbacterium ketosireducens DSM 12510, a genome-scale metabolic model of Microbacterium ketosireducens DSM 12510. It holds 13 reactions and 14 genes.
The model file names no subsystems; reactions are grouped by the subsystem or pathway that their identifiers have in BiGG, VMH, KEGG or MetaCyc, so a group may be only a fragment of its pathway.

1. Phosphoribosylpyrophosphate synthetase (PRPPS), EC 2.7.6.1
   ATP + Alpha-D-Ribose 5-phosphate <-> AMP + H+ + 5-Phospho-alpha-D-ribose 1-diphosphate  (cytosol)
   Genes: WP_045275993.1

2. ATP phosphoribosyltransferase (ATPPRT), EC 2.4.2.17
   ATP + 5-Phospho-alpha-D-ribose 1-diphosphate -> Diphosphate + 1-(5-Phosphoribosyl)-ATP  (cytosol)
   Genes: WP_045276894.1

3. Phosphoribosyl-ATP pyrophosphatase (PRATPP), EC 3.6.1.31
   H2O + 1-(5-Phosphoribosyl)-ATP -> H+ + Diphosphate + 1-(5-Phosphoribosyl)-AMP  (cytosol)
   Genes: WP_045277052.1

4. Phosphoribosyl-AMP cyclohydrolase (PRAMPC), EC 3.5.4.19
   H2O + 1-(5-Phosphoribosyl)-AMP -> 1-(5-Phosphoribosyl)-5-[(5-phosphoribosylamino)methylideneamino]imidazole-4-carboxamide  (cytosol)
   Genes: WP_045276896.1

5. 1-(5-phosphoribosyl)-5-[(5-phosphoribosylamino)methylideneamino)imidazole-4-carboxamide isomerase (PRMICI), EC 5.3.1.16
   1-(5-Phosphoribosyl)-5-[(5-phosphoribosylamino)methylideneamino]imidazole-4-carboxamide <-> 5-[(5-phospho-1-deoxyribulos-1-ylamino)methylideneamino]-1-(5-phosphoribosyl)imidazole-4-carboxamide  (cytosol)
   Genes: WP_045276157.1

6. Imidazole-glycerol-3-phosphate synthase (IG3PS), EC 4.1.3.-
   L-Glutamine + 5-[(5-phospho-1-deoxyribulos-1-ylamino)methylideneamino]-1-(5-phosphoribosyl)imidazole-4-carboxamide -> 5-Amino-1-(5-Phospho-D-ribosyl)imidazole-4-carboxamide + D-erythro-1-(Imidazol-4-yl)glycerol 3-phosphate + L-Glutamate + H+  (cytosol)
   Genes: WP_045276895.1

7. Imidazoleglycerol-phosphate dehydratase (IGPDH), EC 4.2.1.19
   D-erythro-1-(Imidazol-4-yl)glycerol 3-phosphate -> H2O + 3-(Imidazol-4-yl)-2-oxopropyl phosphate  (cytosol)
   Genes: WP_045276155.1

8. Histidinol-phosphate transaminase (HSTPT), EC 2.6.1.9
   L-Glutamate + 3-(Imidazol-4-yl)-2-oxopropyl phosphate -> 2-Oxoglutarate + L-Histidinol phosphate  (cytosol)
   Genes: WP_045275081.1 or WP_045276154.1

9. Histidinol-phosphatase (HISTP), EC 3.1.3.15
   H2O + L-Histidinol phosphate -> L-Histidinol + Phosphate  (cytosol)
   Genes: WP_084613598.1

10. Histidinol dehydrogenase (HISTD), EC 1.1.1.23
   H2O + L-Histidinol + 2 NAD+ -> 3 H+ + L-Histidine + 2 NADH  (cytosol)
   Genes: WP_045277039.1

11. Histidase r (HISDr), EC 4.3.1.3
   L-Histidine -> Ammonium + Urocanate  (cytosol)
   Genes: WP_084613558.1

12. Urocanase (URCN), EC 4.2.1.49
   H2O + Urocanate -> 4-Imidazolone-5-propanoate  (cytosol)
   Genes: WP_045276050.1

13. Imidazolonepropionase (IZPN), EC 3.5.2.7
   H2O + 4-Imidazolone-5-propanoate -> H+ + N-Formimidoyl-L-glutamate  (cytosol)
   Genes: WP_045276049.1

Genes: WP_045276894.1, WP_084613558.1, WP_045277039.1, WP_084613598.1, WP_045275081.1, WP_045276154.1, WP_045276895.1, WP_045276155.1, WP_045276049.1, WP_045276896.1, WP_045277052.1, WP_045276157.1, WP_045275993.1, WP_045276050.1